Organism: Momordica charantia. Proteins placed by automatic annotation (unreviewed entries).

Other members. Genes: LOC111009338 (A0A6J1C8F5), LOC111011149 (A0A6J1CH54)

Pathway: protein neddylation (protein modification) in Momordica charantia.
